beta-Lactam resistance - Paenibacillus protaetiae
KEGG pathway pprt01501
Organism: Paenibacillus protaetiae (Prokaryotes > Bacteria > Bacilli > Paenibacillus)
Derived from the reference map by orthology, which does not show that the pathway is active here.
Class: Human Diseases > Drug resistance: antimicrobial

The beta-lactam antibiotics are the most widely used group of antibiotics, which exert their effect by interfering with the structural crosslinking of peptidoglycans in bacterial cell walls. Over the past decades, a rapid increase in the number of beta-lactam-resistant clinical isolates is observed. Bacterial resistance to beta-lactam antibiotics can be achieved by any of the following strategies: producing inactivating enzymes called beta-lactamases, altering the beta-lactam targets of penicillin-binding proteins (PBPs), reducing transport of beta-lactams into the periplasmic space via changes in porins, and using the mechanisms for exclusion of beta-lactams by way of efflux pumps. Resistance may result from intrinsic properties of organisms, through gene mutations, and through plasmid- and transposon-specified genes.

## Interactions and regulation (reference wiring, genes placed by orthology)
* beta-Lactam antibiotics inhibits ET464_02925 [pbp1b], ET464_19330 [mrdA] and ET464_08315 [abcA].
* beta-Lactam antibiotics indirectly activates ET464_16235 [oppA] group (ET464_16235 [oppA], ET464_16240 [oppB], ET464_16245 [oppC], ET464_16250 [oppD], ET464_16255 [oppF]).
* beta-Lactam antibiotics activates ET464_05045 [blaR1].
* ET464_05045 [blaR1] inhibits ET464_05050 [blaI].
* ET464_16235 [oppA] group indirectly activates ET464_11925 [nagZ].
* ET464_11925 [nagZ] indirectly inhibits ET464_05050 [blaI].

## Genes
* ET464_11925: glycoside hydrolase family 3 protein [K01207; EC 3.2.1.52]
* ET464_16235: peptide ABC transporter substrate-binding protein [K15580]
* ET464_16240: ABC transporter permease [K15581]
* ET464_16245: ABC transporter permease [K15582]
* ET464_16250: ABC transporter ATP-binding protein [K15583]
* ET464_16255: ATP-binding cassette domain-containing protein [K10823]
* ET464_05045: M56 family metallopeptidase [K02172]
* ET464_05050: BlaI/MecI/CopY family transcriptional regulator [K02171]
* ET464_08315: ABC transporter ATP-binding protein [K18104; EC 7.6.2.2]
* ET464_02925: carboxypeptidase [K03693]
* ET464_19330: penicillin-binding protein 2 [K05515; EC 3.4.16.4]
